Organism: Gallus gallus

Inferred computationally, by protein orthology, from the curated human pathway; names of forms and residue numbers follow that pathway's proteins.

Steps:

1. p-Y-IRS1,p-Y-IRS2 bind PI3K
p-Y-IRS1,p-Y-IRS2 + PI3K → p-Y-IRS1,p-Y-IRS2:PI3K
Location: cytosol
Where:
  p-Y-IRS1,p-Y-IRS2 = any of phospho-LOC107051846 {O4'-phospho-L-tyrosine}, p-Y-IRS2
  p-Y-IRS2: with O4'-phospho-L-tyrosine
  PI3K = complex of PI3K-regulatory subunit, PI3K-catalytic subunit
  PI3K-regulatory subunit = any of PIK3R1, PIK3R2
  PI3K-catalytic subunit = any of PIK3CA, PIK3CB (RCJMB04_1m2)
  p-Y-IRS1,p-Y-IRS2:PI3K = complex of p-Y-IRS1,p-Y-IRS2, PI3K
References, PMID: 11063744
Follows, from another pathway: Dissociation of IRS-P from insulin receptor; IGF1,2:p-Y1161,1165,1166-IGF1R phosphorylates IRS1,2,4
Leads on, in another pathway, to: PI3K-containing complexes phosphorylate PIP2 to PIP3

Members (sub-pathways included) (36): FGF1, FGF10, FGF16, FGF18, FGF19, FGF2, FGF20, FGF22, FGF23, FGF3, FGF4, FGF5, FGF8, FGF9, FGFR1, FGFR2, FGFR3, FGFR4, FLT3, FRS2, Fgf7, GAB1, GAB2, GRB2, IRS2, KL, KLB, LOC107051846, PDE3B, PDPK1, PIK3CA, PIK3R1, PIK3R2, PTPN11, RCJMB04_1m2, SOS1

These steps make up the pathway: IRS-mediated signalling
Reactome R-GGA-112399

Parent pathway: Insulin receptor signalling cascade; IRS-related events triggered by IGF1R
Sub-pathways:
- SOS-mediated signalling
- PI3K Cascade